Lipoprotein biosynthesis (N-acyl transfer) in Schaalia canis

Class: Protein modification. Proteins placed by automatic annotation (unreviewed entries).

Member: apolipoprotein N-acyltransferase (EC 2.3.1.269). Genes: lnt (EII11_00440, A0A3P1SFW2)
  N-terminal S-1,2-diacyl-sn-glyceryl-L-cysteinyl-[lipoprotein] + a glycerophospholipid = N-acyl-S-1,2-diacyl-sn-glyceryl-L-cysteinyl-[lipoprotein] + a 2-acyl-sn-glycero-3-phospholipid + H(+) [RHEA:48228]
